# Degradation of flavonoids - Sphingobium chlorophenolicum
KEGG pathway sch00946
Organism: Sphingobium chlorophenolicum (Prokaryotes > Bacteria > Alphaproteobacteria > Sphingobium)
Projected from a reference pathway through KEGG orthologs, so not all of it need apply to this organism.
Class: Metabolism > Biosynthesis of other secondary metabolites

[Reactions]
* Daidzin => Daidzein. Daidzin + H2O <=> Daidzein + beta-D-Glucose (R13051, EC 3.2.1.21). Catalysed by beta-glucosidase: Sphch_1289, Sphch_1290, Sphch_1564, Sphch_1862, Sphch_2775.
* Genistin => Genistein. Genistin + H2O <=> Genistein + beta-D-Glucose (R13052, EC 3.2.1.21). Catalysed by beta-glucosidase: Sphch_1289, Sphch_1290, Sphch_1564, Sphch_1862, Sphch_2775.
* Isoquercitrin => Quercetin. Isoquercitrin + H2O <=> Quercetin + beta-D-Glucose (R13065, EC 3.2.1.21). Catalysed by beta-glucosidase: Sphch_1289, Sphch_1290, Sphch_1564, Sphch_1862, Sphch_2775.
* Naringenin 7-O-beta-D-glucoside => Naringenin. Naringenin 7-O-beta-D-glucoside + H2O <=> Naringenin + beta-D-Glucose (R13081, EC 3.2.1.21). Catalysed by beta-glucosidase: Sphch_1289, Sphch_1290, Sphch_1564, Sphch_1862, Sphch_2775.
